RNA polymerase in Caldilinea aerophila DSM 14535 NBRC 104270

Genome GCF_000281175.1 (Chloroflexota); 6 of 16 orthologous groups present.

- RpoA, DNA-directed RNA polymerase, alpha subunit/40 kD subunit (COG0202): CLDAP_RS01935 (WP_014431664.1, 330 aa)
- RpoB, DNA-directed RNA polymerase, beta subunit/140 kD subunit (COG0085): CLDAP_RS23630 (WP_014435082.1, 1305 aa)
- RpoC, DNA-directed RNA polymerase, beta' subunit/160 kD subunit (COG0086): CLDAP_RS23770 (WP_269447313.1, 576 aa)
- RpoD, DNA-directed RNA polymerase, sigma subunit (sigma70/sigma32) (COG0568): CLDAP_RS03780 (WP_269447298.1, 439 aa)
- RpoE, DNA-directed RNA polymerase specialized sigma subunit, sigma24 family (COG1595): CLDAP_RS00095 (WP_044276778.1, 202 aa), CLDAP_RS00375 (WP_083857347.1, 219 aa), CLDAP_RS02510 (WP_014431779.1, 200 aa), CLDAP_RS10410 (WP_014433333.1, 216 aa), CLDAP_RS10690 (WP_014433388.1, 292 aa), CLDAP_RS11885 (WP_014433628.1, 231 aa), CLDAP_RS11920 (WP_014433635.1, 230 aa), CLDAP_RS18935 (WP_083857723.1, 253 aa), CLDAP_RS19445 (WP_014435160.1, 199 aa), CLDAP_RS20980 (WP_014432532.1, 181 aa)
- RPC10, DNA-directed RNA polymerase, subunit RPC12/RpoP, contains C4-type Zn-finger (COG1996): CLDAP_RS04855 (WP_044276222.1, 181 aa)
Not found in this genome: RpoE (COG3343), RpoEps (COG5503), RpoF (COG1460), RpoN (COG1508), RpoZ (COG1758), FliA (COG1191), RPB5 (COG2012), RPB7 (COG1095), RPB9 (COG1594), RPB11 (COG1761)
